Organism: Phyllostachys edulis
Source: MapMan bin assignment (PLAZA 5.0)

Preinitiation (51):
PH02Gene02465, PH02Gene03778, PH02Gene04540, PH02Gene05475, PH02Gene05516, PH02Gene07010, PH02Gene07388, PH02Gene07715, PH02Gene08767, PH02Gene09479, PH02Gene10410, PH02Gene11163, PH02Gene11584, PH02Gene12380, PH02Gene12555, PH02Gene12916, PH02Gene13276, PH02Gene14167, PH02Gene14258, PH02Gene14848, PH02Gene15496, PH02Gene15557, PH02Gene18185, PH02Gene18877, PH02Gene19670,
PH02Gene21097, PH02Gene21199, PH02Gene26707, PH02Gene28994, PH02Gene30958, PH02Gene33706, PH02Gene34281, PH02Gene35012, PH02Gene35441, PH02Gene37300, PH02Gene37522, PH02Gene37580, PH02Gene38967, PH02Gene39386, PH02Gene40071, PH02Gene40453, PH02Gene42186, PH02Gene43790, PH02Gene43851, PH02Gene45162, PH02Gene46864, PH02Gene47740, PH02Gene48394, PH02Gene50556, PH02Gene51071,
PH02Gene51383

Initiation (26):
PH02Gene06488, PH02Gene08563, PH02Gene45817, PH02Gene34057, PH02Gene05104, PH02Gene40184, PH02Gene17397, PH02Gene39757, PH02Gene47835, PH02Gene49546, PH02Gene38678, PH02Gene18663, PH02Gene06541, PH02Gene49351, PH02Gene32018, PH02Gene13712, PH02Gene14662, PH02Gene47129, PH02Gene13153, PH02Gene49159, PH02Gene48921, PH02Gene07810, PH02Gene35624, PH02Gene34445, PH02Gene30654,
PH02Gene45027

Elongation (49):
PH02Gene00568 PH02Gene00860 PH02Gene01902 PH02Gene02716 PH02Gene03145 PH02Gene05832 PH02Gene06405 PH02Gene06704 PH02Gene07194 PH02Gene07460 PH02Gene08820 PH02Gene08972 PH02Gene11283 PH02Gene14407 PH02Gene14947 PH02Gene15176 PH02Gene15814 PH02Gene16237 PH02Gene16319 PH02Gene19819 PH02Gene20150 PH02Gene20499 PH02Gene21353 PH02Gene22319 PH02Gene22763
PH02Gene23093 PH02Gene28835 PH02Gene29412 PH02Gene29871 PH02Gene30940 PH02Gene31061 PH02Gene32448 PH02Gene32591 PH02Gene33211 PH02Gene33581 PH02Gene33840 PH02Gene34198 PH02Gene35289 PH02Gene36643 PH02Gene37503 PH02Gene41955 PH02Gene44482 PH02Gene44559 PH02Gene45781 PH02Gene47462 PH02Gene47669 PH02Gene48173 PH02Gene48245 PH02Gene50971

Maturation (13):
PH02Gene45202 PH02Gene09120 PH02Gene11594 PH02Gene09281 PH02Gene04033 PH02Gene00654 PH02Gene49542 PH02Gene39189 PH02Gene26699 PH02Gene05995 PH02Gene02307 PH02Gene03290 PH02Gene26005

Telomere (20):
PH02Gene00179 PH02Gene02548 PH02Gene03538 PH02Gene03999 PH02Gene04892 PH02Gene10950 PH02Gene13303 PH02Gene14440 PH02Gene15902 PH02Gene16632 PH02Gene17949 PH02Gene23980 PH02Gene26474 PH02Gene30284 PH02Gene33582 PH02Gene34197 PH02Gene42854 PH02Gene45086 PH02Gene47065 PH02Gene50044

Endoreduplication (3):
PH02Gene00104, PH02Gene18609, PH02Gene32279

MapMan bin: Cell cycle organisation > DNA replication
Identifier: 13.2
Parent bin: Cell cycle organisation
Child terms with annotated genes: Cell cycle organisation > DNA replication > preinitiation (51); Cell cycle organisation > DNA replication > initiation (26); Cell cycle organisation > DNA replication > elongation (49); Cell cycle organisation > DNA replication > maturation (13); Cell cycle organisation > DNA replication > telomere replication (20); Cell cycle organisation > DNA replication > endoreduplication (3)
